Organism: Sphingomonas palmae. Proteins placed by automatic annotation (unreviewed entries).

Sub-pathway: isopentenyl diphosphate from 1-deoxy-D-xylulose 5-phosphate
Step 1 of 6: 1-deoxy-D-xylulose-5-phosphate reductoisomerase (EC 1.1.1.267). Genes: dxr (SAMN05216382_0275, A0A1H7GKK0)
  2-C-methyl-D-erythritol 4-phosphate + NADP(+) = 1-deoxy-D-xylulose 5-phosphate + NADPH + H(+) [RHEA:13717]
Step 3 of 6: 4-(cytidine 5'-diphospho)-2-C-methyl-D-erythritol kinase (EC 2.7.1.148). Genes: ispE (SAMN05216382_0118, A0A1H7FZ74)
  4-CDP-2-C-methyl-D-erythritol + ATP = 4-CDP-2-C-methyl-D-erythritol 2-phosphate + ADP + H(+) [RHEA:18437]
Step 4 of 6: 2-C-methyl-D-erythritol 2,4-cyclodiphosphate synthase (EC 4.6.1.12); 2-C-methyl-D-erythritol 4-phosphate cytidylyltransferase (EC 2.7.7.60). Genes: ispDF (SAMN05216382_0300, A0A1H7GJQ6)
  4-CDP-2-C-methyl-D-erythritol 2-phosphate = 2-C-methyl-D-erythritol 2,4-cyclic diphosphate + CMP [RHEA:23864]
  2-C-methyl-D-erythritol 4-phosphate + CTP + H(+) = 4-CDP-2-C-methyl-D-erythritol + diphosphate [RHEA:13429]
Step 5 of 6: (E)-4-hydroxy-3-methylbut-2-enyl-diphosphate synthase (flavodoxin) (EC 1.17.7.3). Genes: ispG (SAMN05216382_2529, A0A1H7SFV2)
  (2E)-4-hydroxy-3-methylbut-2-enyl diphosphate + oxidized [flavodoxin] + H2O + 2 H(+) = 2-C-methyl-D-erythritol 2,4-cyclic diphosphate + reduced [flavodoxin] [RHEA:43604]
Step 6 of 6: 4-hydroxy-3-methylbut-2-enyl diphosphate reductase (EC 1.17.7.4). Genes: ispH (SAMN05216382_1772, A0A1H7P5U6)
  isopentenyl diphosphate + 2 oxidized [2Fe-2S]-[ferredoxin] + H2O = (2E)-4-hydroxy-3-methylbut-2-enyl diphosphate + 2 reduced [2Fe-2S]-[ferredoxin] + 2 H(+) [RHEA:24488]
  dimethylallyl diphosphate + 2 oxidized [2Fe-2S]-[ferredoxin] + H2O = (2E)-4-hydroxy-3-methylbut-2-enyl diphosphate + 2 reduced [2Fe-2S]-[ferredoxin] + 2 H(+) [RHEA:24825]

Pathway: isopentenyl diphosphate biosynthesis via DXP pathway (isoprenoid biosynthesis) in Sphingomonas palmae.
